# Coenzyme metabolism > iron-sulfur cluster assembly machinery > cytosolic CIA system > assembly phase

Organism: Aegilops tauschii
Source: MapMan bin assignment (PLAZA 5.0)

Coenzyme metabolism > iron-sulfur cluster assembly machinery > cytosolic CIA system > assembly phase > electron donor complex (3):
AET2Gv21215900, AET4Gv20320400, AET5Gv20616200

Coenzyme metabolism > iron-sulfur cluster assembly machinery > cytosolic CIA system > assembly phase > scaffold protein (NBP35) (1):
- AET6Gv20562900

Identifier: 7.11.3.1
Parent bin: Coenzyme metabolism > iron-sulfur cluster assembly machinery > cytosolic CIA system
Child terms with annotated genes: Coenzyme metabolism > iron-sulfur cluster assembly machinery > cytosolic CIA system > assembly phase > electron donor complex (3); Coenzyme metabolism > iron-sulfur cluster assembly machinery > cytosolic CIA system > assembly phase > scaffold protein (NBP35) (1)
